Valine, leucine, and isoleucine metabolism in Roseburia intestinalis ERR1022474
Subsystem of AGORA2 Roseburia intestinalis ERR1022474, a genome-scale metabolic model of Roseburia intestinalis ERR1022474, version 2.01. It holds 23 reactions and 17 genes.

1. (R)-2,3-Dihydroxy-3-methylpentanoate:NADP+ oxidoreductase, EC 1.1.1.86
   (R)-2,3-Dihydroxy-3-methylpentanoate + NADP+ <-> (R)-3-Hydroxy-3-methyl-2-oxopentanoate + H+ + NADPH  (cytosol)
   Genes: ERR1022474.contigs.RAST.CDS.4123

2. (S)-2-Aceto-2-hydroxybutanoate isomerase, EC 1.1.1.86, 5.4.99.3
   (S)-2-Aceto-2-hydroxybutanoate <-> (R)-3-Hydroxy-3-methyl-2-oxopentanoate  (cytosol)
   Genes: ERR1022474.contigs.RAST.CDS.4123

3. acyl-CoA dehydrogenase (Isobutiryl-CoA), EC 1.3.8.1
   2 isobutyryl-CoA(4-) + O2 -> 2 2-Methylprop-2-enoyl-CoA + 2 H2O  (cytosol)
   Genes: ERR1022474.contigs.RAST.CDS.1948

4. dihydroxy-acid dehydratase (2,3-dihydroxy-3-methylbutanoate), EC 4.2.1.9
   (R)-2,3-Dihydroxy-3-methylbutanoate -> 3-methyl-2-oxobutanoate + H2O  (cytosol)
   Genes: ERR1022474.contigs.RAST.CDS.1026 or ERR1022474.contigs.RAST.CDS.2922

5. 3-methyl-2-oxobutanoate synthase, EC 2.3.3.13, 4.1.3.12
   3-Carboxy-3-hydroxy-4-methylpentanoate + CoA + H+ <-> 3-methyl-2-oxobutanoate + Acetyl-CoA + H2O  (cytosol)
   Genes: ERR1022474.contigs.RAST.CDS.3883 or ERR1022474.contigs.RAST.CDS.1346 or ERR1022474.contigs.RAST.CDS.1837

6. Valine Transaminase, EC 2.6.1.42, 2.6.1.6
   2-Oxoglutarate + L-valine <-> 3-methyl-2-oxobutanoate + L-glutamate  (cytosol)
   Genes: ERR1022474.contigs.RAST.CDS.3909

7. Isoleucine Transaminase, EC 2.6.1.42
   2-Oxoglutarate + L-isoleucine <-> 3-methyl-2-oxopentanoate + L-glutamate  (cytosol)
   Genes: ERR1022474.contigs.RAST.CDS.3909

8. 2-oxoisovalerate dehydrogenase (acylating; 3-methyl-2-oxopentanoate), EC 1.2.1.25
   3-methyl-2-oxopentanoate + CoA + NAD+ -> 2-methylbutanoyl-CoA(4-) + CO2 + NADH  (cytosol)

9. (S)-2-methylbutanoyl-CoA:oxygen 2,3-oxidoreductase, EC 1.3.8.1
   2 2-methylbutanoyl-CoA(4-) + O2 -> 2 2-methylcrotonoyl-CoA(4-) + 2 H2O  (cytosol)
   Genes: ERR1022474.contigs.RAST.CDS.1948

10. Leucine Transaminase, EC 2.6.1.42, 2.6.1.6, 2.6.1.67
   2-Oxoglutarate + L-leucine <-> 4-methyl-2-oxopentanoate + L-glutamate  (cytosol)
   Genes: ERR1022474.contigs.RAST.CDS.3909

11. 2-oxoisovalerate dehydrogenase (acylating; 4-methyl-2-oxopentaoate), EC 1.2.1.25
   4-methyl-2-oxopentanoate + CoA + NAD+ <-> CO2 + Isovaleryl-CoA + NADH  (cytosol)

12. Dihydroxy-acid dehydratase (2,3-dihydroxy-3-methylpentanoate), EC 4.2.1.9
   (R)-2,3-Dihydroxy-3-methylpentanoate -> 3-methyl-2-oxopentanoate + H2O  (cytosol)
   Genes: ERR1022474.contigs.RAST.CDS.1026 or ERR1022474.contigs.RAST.CDS.2922

13. 3 hydroxyisobutyrate dehydrogenase, EC 1.1.1.31
   3-hydroxy-2-methylpropanoate + NAD+ -> 2-methyl-3-oxopropanoate + H+ + NADH  (cytosol)
   Genes: ERR1022474.contigs.RAST.CDS.1949

14. 3-isopropylmalate dehydrogenase (EC 1.1.1.85)
   3-Carboxy-2-hydroxy-4-methylpentanoate + NAD+ <-> 3-Carboxy-4-methyl-2-oxopentanoate + H+ + NADH  (cytosol)
   Genes: ERR1022474.contigs.RAST.CDS.1025

15. 3-isopropylmalate dehydratase, EC 4.2.1.33
   3-Carboxy-2-hydroxy-4-methylpentanoate <-> 2-Isopropylmaleate + H2O  (cytosol)
   Genes: ERR1022474.contigs.RAST.CDS.4117 or ERR1022474.contigs.RAST.CDS.4118 or (ERR1022474.contigs.RAST.CDS.4118 and ERR1022474.contigs.RAST.CDS.4117)

16. 2-isopropylmalate hydratase, EC 4.2.1.33
   2-Isopropylmaleate + H2O <-> 3-Carboxy-3-hydroxy-4-methylpentanoate  (cytosol)
   Genes: ERR1022474.contigs.RAST.CDS.4117 or ERR1022474.contigs.RAST.CDS.4118 or (ERR1022474.contigs.RAST.CDS.4117 and ERR1022474.contigs.RAST.CDS.4118)

17. ketol-acid reductoisomerase (2,3-dihydroxy-3-methylbutanoate), EC 1.1.1.86
   (R)-2,3-Dihydroxy-3-methylbutanoate + NADP+ <-> (S)-2-Acetolactate + H+ + NADPH  (cytosol)
   Genes: ERR1022474.contigs.RAST.CDS.4123

18. 2-Acetolactate pyruvate-lyase (carboxylating), EC 2.2.1.6
   (S)-2-Acetolactate + Thiamine diphosphate <-> Hydroxy ethyl Thiamin diphosphate + Pyruvate  (cytosol)
   Genes: (ERR1022474.contigs.RAST.CDS.541 or ERR1022474.contigs.RAST.CDS.4124) and (ERR1022474.contigs.RAST.CDS.1027 or ERR1022474.contigs.RAST.CDS.542)

19. (S)-2-Aceto-2-hydroxybutanoate pyruvate-lyase (carboxylating), EC 2.2.1.6
   2-Oxobutanoate + Hydroxy ethyl Thiamin diphosphate <-> (S)-2-Aceto-2-hydroxybutanoate + Thiamine diphosphate  (cytosol)
   Genes: (ERR1022474.contigs.RAST.CDS.1027 or ERR1022474.contigs.RAST.CDS.542) and (ERR1022474.contigs.RAST.CDS.541 or ERR1022474.contigs.RAST.CDS.4124)

20. pyruvatethiamin diphosphate acetaldehydetransferase, EC 2.2.1.6
   H+ + Pyruvate + Thiamine diphosphate -> CO2 + Hydroxy ethyl Thiamin diphosphate  (cytosol)
   Genes: (ERR1022474.contigs.RAST.CDS.541 or ERR1022474.contigs.RAST.CDS.4124) and (ERR1022474.contigs.RAST.CDS.1027 or ERR1022474.contigs.RAST.CDS.542)

21. (S)-2-Acetolactate isomerase, EC 5.4.99.3, 1.1.1.86
   (S)-2-Acetolactate <-> 2-Oxo-3-hydroxyisovalerate  (cytosol)
   Genes: ERR1022474.contigs.RAST.CDS.4123

22. ketol-acid reductoisomerase (2,3-dihydroxy-3-methylbutanoate), EC 1.1.1.86
   (R)-2,3-Dihydroxy-3-methylbutanoate + NADP+ <-> 2-Oxo-3-hydroxyisovalerate + H+ + NADPH  (cytosol)
   Genes: ERR1022474.contigs.RAST.CDS.4123

23. 2-Methylacetyl-CoA thiolase, EC 2.3.1.16
   2-methylacetoacetyl-CoA(4-) + CoA -> Acetyl-CoA + Propanoyl-CoA  (cytosol)
   Genes: ERR1022474.contigs.RAST.CDS.1950